# Nucleotide metabolism > pyrimidines > phosphotransfers > plastidial UMP kinase (PUMPKIN)

Organism: Trifolium pratense
Source: MapMan bin assignment (PLAZA 5.0)

Genes assigned to this bin (1):
- TPR.G37308

Identifier: 6.2.3.2
Parent bin: Nucleotide metabolism > pyrimidines > phosphotransfers
